A KEGG organism pathway
Organism: Pendulispora brunnea (Prokaryotes > Bacteria > Myxococcota > Pendulispora)
The steps and any description are KEGG's general ones. This genome's genes are matched to them by orthology.
Only part of this genome's gene assignments is listed here.

Reactions
3-Methyl-2-oxobutanoic acid => 2-Dehydropantoate. 5,10-Methylenetetrahydrofolate + 3-Methyl-2-oxobutanoic acid + H2O <=> Tetrahydrofolate + 2-Dehydropantoate (R01226, EC 2.1.2.11). Catalysed by 3-methyl-2-oxobutanoate hydroxymethyltransferase: panB (LZC95_20540).
Pantetheine 4'-phosphate <=> Dephospho-CoA. ATP + Pantetheine 4'-phosphate <=> Diphosphate + Dephospho-CoA (R03035, EC 2.7.7.3). Catalysed by pantetheine-phosphate adenylyltransferase: coaD (LZC95_52920).
(R)-Pantoate + beta-Alanine => Pantothenate. ATP + (R)-Pantoate + beta-Alanine <=> AMP + Diphosphate + Pantothenate (R02473, EC 6.3.2.1). Catalysed by pantoate--beta-alanine ligase: panC (LZC95_24930).
Dephospho-CoA => CoA. ATP + Dephospho-CoA <=> ADP + CoA (R00130, EC 2.7.1.24). Catalysed by dephospho-CoA kinase: coaE (LZC95_22920).
Pantetheine 4'-phosphate <=> Dephospho-CoA. Dephospho-CoA + H2O <=> Pantetheine 4'-phosphate + AMP (R03036, EC 3.6.1.9). Catalysed by nucleoside triphosphate diphosphatase: mazG (LZC95_17975).
CoA + Apo-[acyl-carrier protein] => Acyl-carrier protein + Adenosine 3',5'-bisphosphate. CoA + Apo-[acyl-carrier protein] <=> Adenosine 3',5'-bisphosphate + Acyl-carrier protein (R01625, EC 2.7.8.7). Catalysed by enterobactin synthetase component D / holo-[acyl-carrier protein] synthase: LZC95_05460.
Pyruvate => (S)-2-Acetolactate. (S)-2-Acetolactate + CO2 <=> 2 Pyruvate (R00226, EC 2.2.1.6). Catalysed by acetolactate synthase I/II/III large subunit: ilvB (LZC95_24830); acetolactate synthase I/III small subunit: ilvN (LZC95_24825).
(R)-2,3-Dihydroxy-3-methylbutanoate => 3-Methyl-2-oxobutanoic acid. (R)-2,3-Dihydroxy-3-methylbutanoate <=> 3-Methyl-2-oxobutanoic acid + H2O (R04441, EC 4.2.1.9). Catalysed by dihydroxy-acid dehydratase: ilvD (LZC95_33775).
5,6-Dihydrouracil <=> Uracil. 5,6-Dihydrouracil + NAD+ <=> Uracil + NADH + H+ (R00977, EC 1.3.1.1). Catalysed by dihydropyrimidine dehydrogenase (NAD+) subunit PreA: preA (LZC95_20545), preA (LZC95_43405).
5,6-Dihydrouracil => 3-Ureidopropionate. 5,6-Dihydrouracil + H2O <=> 3-Ureidopropionate (R02269, EC 3.5.2.2). Catalysed by dihydropyrimidinase: hydA (LZC95_20555).

Name of this pathway: Pantothenate and CoA biosynthesis - Pendulispora brunnea
KEGG pathway pbru00770
Class: Metabolism > Metabolism of cofactors and vitamins

Modules complete in this genome
Valine/isoleucine biosynthesis, pyruvate => valine / 2-oxobutanoate => isoleucine (M00019)
Pyrimidine degradation, uracil => beta-alanine, thymine => 3-aminoisobutanoate (M00046)
Coenzyme A biosynthesis, pantothenate => CoA (M00120)
